Agmatine biosynthesis in Lonsdalea quercina

Class: Amine and polyamine biosynthesis. Proteins placed by automatic annotation (unreviewed entries).

Sub-pathway: agmatine from L-arginine
Step 1 of 1: arginine decarboxylase (EC 4.1.1.19). Genes: speA (SAMN02982996_01636, A0A1H4B3X7)
  L-arginine + H(+) = agmatine + CO2 [RHEA:17641]
